Integrated stress response (ISR) signaling pathway - Listeria marthii
KEGG pathway lmar04156
Organism: Listeria marthii (Prokaryotes > Bacteria > Bacilli > Listeria)
The steps and any description are KEGG's general ones. This genome's genes are matched to them by orthology.
Class: Cellular Processes > Cell growth and death

Genes:
- LAX80_004340: HSP90 family protein [K04079]
- LAX80_008120: tRNA-Met [K14230]
- LAX80_008130: tRNA-Ile [K14230]
- LAX80_008135: tRNA-Met [K14230]
- LAX80_011365: tRNA-Met [K14230]
- dnaK (LAX80_007025): molecular chaperone DnaK [K04043]
- groL (LAX80_010105): chaperonin GroEL [K04077; EC 5.6.1.7]
